Secondary metabolism > phenolics > flavonoid biosynthesis > flavonol glycosides
Glycine max, MapMan bin assignment (PLAZA 5.0)

Identifier: 9.2.2.7
Parent bin: Secondary metabolism > phenolics > flavonoid biosynthesis
Child terms with annotated genes: Secondary metabolism > phenolics > flavonoid biosynthesis > flavonol glycosides > flavonol 3-O-glycosyltransferase (7); Secondary metabolism > phenolics > flavonoid biosynthesis > flavonol glycosides > flavonol-3-O-rhamnosyltransferase (7); Secondary metabolism > phenolics > flavonoid biosynthesis > flavonol glycosides > flavonol-3-O-glycoside rhamnosyltransferase (3)

Secondary metabolism > phenolics > flavonoid biosynthesis > flavonol glycosides > flavonol 3-O-glycosyltransferase (7):
- LOC100818173 (scopoletin glucosyltransferase)
- LOC100817114 (scopoletin glucosyltransferase)
- LOC100779160 (scopoletin glucosyltransferase)
- LOC100818708 (scopoletin glucosyltransferase)
- LOC100817645 (scopoletin glucosyltransferase)
- LOC100816053 (UDP-glucosyl transferase 73B2)
- LOC100781517 (scopoletin glucosyltransferase)

Secondary metabolism > phenolics > flavonoid biosynthesis > flavonol glycosides > flavonol-3-O-rhamnosyltransferase (7):
Glyma.15G058800, LOC100780675, LOC100795736, LOC100807224, LOC100816155, UGT78K1, UGT78K2

Secondary metabolism > phenolics > flavonoid biosynthesis > flavonol glycosides > flavonol-3-O-glycoside rhamnosyltransferase (3):
- LOC100776416 (UDP-glycosyltransferase 89B2)
- LOC100779428 (flavonol 3-O-glucosyltransferase UGT89B1)
- LOC100780552 (UDP-glycosyltransferase 89A2)
